# Exopolysaccharide biosynthesis - Rhizobium binxianense
KEGG pathway rbin00543
Organism: Rhizobium binxianense (Prokaryotes > Bacteria > Alphaproteobacteria > Rhizobium)
Derived from the reference map by orthology, which does not show that the pathway is active here.
Class: Metabolism > Glycan biosynthesis and metabolism

[Genes]
* cysE (PO860_08200): (GenBank) serine O-acetyltransferase [K00640; EC 2.3.1.30]
* cysE (PO860_17510): (GenBank) serine O-acetyltransferase [K00640; EC 2.3.1.30]
* PO860_19560: glycosyltransferase family 4 protein [K13657; EC 2.4.1.252]
* PO860_16180: sugar transferase [K16566]
* PO860_16225: sugar transferase [K16566]
* PO860_21465: acyltransferase [K16568]
* PO860_15890: sugar transferase [K25902]
* PO860_15365: glucuronosyltransferase [K25903]
* PO860_15370: glycosyltransferase [K25904]
* PO860_15360: glycosyltransferase [K25905]
* PO860_15320: glycosyltransferase [K25906; EC 2.4.1.-]
* PO860_15355: glycosyltransferase family 2 protein [K25907]
* PO860_15350: glycosyltransferase [K25908]
* PO860_15345: galactosyl transferase [K25911]
* PO860_15325: acyltransferase [K25912]
* PO860_15330: polysaccharide pyruvyl transferase family protein [K21154; EC 2.5.1.98]
* PO860_15340: polysaccharide pyruvyl transferase family protein [K25913]
